Sec pathway in Candidatus Aenigmarchaeota archaeon

Genome GCA_016432325.1 (Other_Archaea); 4 of 9 orthologous groups present.

- SecY, Preprotein translocase subunit SecY (COG0201): HYS81_00545 (QQG39884.1, 506 aa)
- Srp, Signal recognition particle GTPase Srp/Ffh (COG0541): HYS81_00945 (QQG39962.1, 442 aa)
- FtsY, Signal recognition particle GTPase FtsY (COG0552): HYS81_00025 (QQG39796.1, 391 aa)
- Oxa1, Archaeal membrane insertase Oxa1/YidC (COG1422): HYS81_00550 (QQG39885.1, 223 aa)
Not found in this genome: SecA (COG0653), SecB (COG1952), SecE (COG0690), SecG (COG1314), YidC (COG0706)
